Valine, leucine and isoleucine biosynthesis - Rhodococcus erythropolis CCM2595
KEGG pathway rey00290
Organism: Rhodococcus erythropolis CCM2595 (Prokaryotes > Bacteria > Actinomycetota > Rhodococcus)
The steps and any description are KEGG's general ones. This genome's genes are matched to them by orthology.
Class: Metabolism > Amino acid metabolism

Valine/isoleucine biosynthesis, pyruvate => valine / 2-oxobutanoate => isoleucine (module M00019, complete in this genome):
1. Pyruvate => (S)-2-Acetolactate. (S)-2-Acetolactate + CO2 <=> 2 Pyruvate (R00226, EC 2.2.1.6). Catalysed by acetolactate synthase I/II/III large subunit: O5Y_11240, O5Y_24690; acetolactate synthase I/III small subunit: ilvH (O5Y_11245).
2. (S)-2-Acetolactate <=> 3-Hydroxy-3-methyl-2-oxobutanoic acid (R05071, EC 1.1.1.86). Catalysed by ketol-acid reductoisomerase: O5Y_11250.
3. 3-Hydroxy-3-methyl-2-oxobutanoic acid <=> (R)-2,3-Dihydroxy-3-methylbutanoate. (R)-2,3-Dihydroxy-3-methylbutanoate + NADP+ <=> 3-Hydroxy-3-methyl-2-oxobutanoic acid + NADPH + H+ (R04440, EC 1.1.1.86). Catalysed by ketol-acid reductoisomerase: O5Y_11250.
- Alternative to steps 2-3: (S)-2-Acetolactate => (R)-2,3-Dihydroxy-3-methylbutanoate. (R)-2,3-Dihydroxy-3-methylbutanoate + NADP+ <=> (S)-2-Acetolactate + NADPH + H+ (R04439, EC 1.1.1.86). Catalysed by ketol-acid reductoisomerase: O5Y_11250.
4. (R)-2,3-Dihydroxy-3-methylbutanoate => 3-Methyl-2-oxobutanoic acid. (R)-2,3-Dihydroxy-3-methylbutanoate <=> 3-Methyl-2-oxobutanoic acid + H2O (R04441, EC 4.2.1.9). Catalysed by dihydroxy-acid dehydratase: O5Y_11230, O5Y_23935.
5. 3-Methyl-2-oxobutanoic acid => L-Valine. L-Valine + 2-Oxoglutarate <=> 3-Methyl-2-oxobutanoic acid + L-Glutamate (R01214, EC 2.6.1.42). Catalysed by branched-chain amino acid aminotransferase: O5Y_16570.
6. New starting compound: 2-Oxobutanoate => (S)-2-Aceto-2-hydroxybutanoate. Pyruvate + 2-Oxobutanoate <=> (S)-2-Aceto-2-hydroxybutanoate + CO2 (R08648, EC 2.2.1.6). Catalysed by acetolactate synthase I/II/III large subunit: O5Y_11240, O5Y_24690; acetolactate synthase I/III small subunit: ilvH.
7. (S)-2-Aceto-2-hydroxybutanoate <=> (R)-3-Hydroxy-3-methyl-2-oxopentanoate (R05069, EC 1.1.1.86). Catalysed by ketol-acid reductoisomerase: O5Y_11250.
8. (R)-3-Hydroxy-3-methyl-2-oxopentanoate <=> (R)-2,3-Dihydroxy-3-methylpentanoate. (R)-2,3-Dihydroxy-3-methylpentanoate + NADP+ <=> (R)-3-Hydroxy-3-methyl-2-oxopentanoate + NADPH + H+ (R05068, EC 1.1.1.86). Catalysed by ketol-acid reductoisomerase: O5Y_11250.
9. (R)-2,3-Dihydroxy-3-methylpentanoate => (S)-3-Methyl-2-oxopentanoic acid. (R)-2,3-Dihydroxy-3-methylpentanoate <=> (S)-3-Methyl-2-oxopentanoic acid + H2O (R05070, EC 4.2.1.9). Catalysed by dihydroxy-acid dehydratase: O5Y_11230, O5Y_23935.
10. (S)-3-Methyl-2-oxopentanoic acid => L-Isoleucine. L-Isoleucine + 2-Oxoglutarate <=> (S)-3-Methyl-2-oxopentanoic acid + L-Glutamate (R02199, EC 2.6.1.42). Catalysed by branched-chain amino acid aminotransferase: O5Y_16570.

Leucine biosynthesis, 2-oxoisovalerate => 2-oxoisocaproate (module M00432, complete in this genome):
1. 3-Methyl-2-oxobutanoic acid + Acetyl-CoA => alpha-Isopropylmalate. alpha-Isopropylmalate + CoA <=> Acetyl-CoA + 3-Methyl-2-oxobutanoic acid + H2O (R01213, EC 2.3.3.13). Catalysed by 2-isopropylmalate synthase: O5Y_02010, O5Y_04835.
2. alpha-Isopropylmalate <=> (2R,3S)-3-Isopropylmalate. alpha-Isopropylmalate <=> 2-Isopropylmaleate + H2O (R03968, EC 4.2.1.33). Catalysed by 3-isopropylmalate/(R)-2-methylmalate dehydratase large subunit: O5Y_11305; 3-isopropylmalate/(R)-2-methylmalate dehydratase small subunit: leuD (O5Y_11310). Then: (2R,3S)-3-Isopropylmalate <=> 2-Isopropylmaleate + H2O (R04001, EC 4.2.1.33). Catalysed by 3-isopropylmalate/(R)-2-methylmalate dehydratase large subunit: O5Y_11305; 3-isopropylmalate/(R)-2-methylmalate dehydratase small subunit: leuD.
3. (2R,3S)-3-Isopropylmalate => 4-Methyl-2-oxopentanoate. (2R,3S)-3-Isopropylmalate + NAD+ <=> (2S)-2-Isopropyl-3-oxosuccinate + NADH + H+ (R04426, EC 1.1.1.85). Catalysed by 3-isopropylmalate dehydrogenase: O5Y_11260, O5Y_15320. Then: 4-Methyl-2-oxopentanoate + CO2 <=> (2S)-2-Isopropyl-3-oxosuccinate (R01652). Non-enzymatic.

Isoleucine biosynthesis, pyruvate => 2-oxobutanoate (module M00535, partly present):
1. Pyruvate => (R)-2-Methylmalate. Reaction R07399. No gene is listed for this step.
2. (R)-2-Methylmalate => 2-Methylmaleate. (R)-2-Methylmalate <=> 2-Methylmaleate + H2O (R03896, EC 4.2.1.35). Catalysed by 3-isopropylmalate/(R)-2-methylmalate dehydratase large subunit: O5Y_11305; 3-isopropylmalate/(R)-2-methylmalate dehydratase small subunit: leuD.
3. 2-Methylmaleate => D-erythro-3-Methylmalate. 2-Methylmaleate + H2O <=> D-erythro-3-Methylmalate (R03898, EC 4.2.1.35). Catalysed by 3-isopropylmalate/(R)-2-methylmalate dehydratase large subunit: O5Y_11305; 3-isopropylmalate/(R)-2-methylmalate dehydratase small subunit: leuD.
4. D-erythro-3-Methylmalate => 2-Oxobutanoate. 2-Oxobutanoate + CO2 + NADH + H+ <=> D-erythro-3-Methylmalate + NAD+ (R00994, EC 1.1.1.85). Catalysed by 3-isopropylmalate dehydrogenase: O5Y_11260, O5Y_15320.

Further reactions:
- L-Threonine => 2-Oxobutanoate. L-Threonine <=> 2-Oxobutanoate + Ammonia (R00996, EC 4.3.1.19). Catalysed by threonine dehydratase: O5Y_09435, O5Y_16140, O5Y_19960, O5Y_25980.
- 3-Methyl-2-oxobutanoic acid <=> L-Valine. L-Valine + Pyruvate <=> 3-Methyl-2-oxobutanoic acid + L-Alanine (R01215, EC 2.6.1.66). Catalysed by alanine-synthesizing transaminase: O5Y_04740, O5Y_06255.
- L-Leucine <=> 4-Methyl-2-oxopentanoate. L-Leucine + 2-Oxoglutarate <=> 4-Methyl-2-oxopentanoate + L-Glutamate (R01090, EC 2.6.1.42). Catalysed by branched-chain amino acid aminotransferase: O5Y_16570.

Compounds on the reference map, across all species:
Pyruvate; Acetyl-CoA; 2-Oxobutanoate; L-Leucine; 3-Methyl-2-oxobutanoic acid; L-Valine; L-Threonine; 4-Methyl-2-oxopentanoate; L-Isoleucine; (S)-3-Methyl-2-oxopentanoic acid; 2-Methylmaleate; alpha-Isopropylmalate; (R)-2-Methylmalate; 2-Isopropylmaleate; 3-Hydroxy-3-methyl-2-oxobutanoic acid; (2S)-2-Isopropyl-3-oxosuccinate; (R)-2,3-Dihydroxy-3-methylbutanoate; (2R,3S)-3-Isopropylmalate; (S)-2-Aceto-2-hydroxybutanoate; (R)-2,3-Dihydroxy-3-methylpentanoate; (S)-2-Acetolactate; D-erythro-3-Methylmalate; (R)-3-Hydroxy-3-methyl-2-oxopentanoate

Modules complete in this genome:
- Valine/isoleucine biosynthesis, pyruvate => valine / 2-oxobutanoate => isoleucine (M00019)
- Isoleucine biosynthesis, threonine => 2-oxobutanoate => isoleucine (M00570)
- Leucine biosynthesis, 2-oxoisovalerate => 2-oxoisocaproate (M00432)

Related pathways:
- Glycine, serine and threonine metabolism; Valine, leucine and isoleucine degradation; Pyruvate metabolism
